arachidonate biosynthesis IV (8-detaturase, lower eukaryotes)

Organism: Zea mays CML277
Source: MaizeGDB_E2P2_CML277 E2P2 pathway table (computationally predicted pathway/genome database)

Identifier: PWY-7601
Pathway class: Arachidonate Biosynthesis
Evidence in the reference record: computational

Summary (from the reference record of this pathway):
Summary from MetaCyc:

General Background

Long-chain polyunsaturated fatty acids (PUFAs) are fatty acid that have 13 or more carbon atoms and contain more than one double bond in their backbone. Mammals require PUFAs, and most can convert certain PUFAs to other forms, but all mammals depend on certain PUFAs in their diet. Those are called essential fatty acids, and are classified as either ω3 or ω6 fatty acids, depending on the distance of the last double bond from the end of the molecule.

PUFAs are not commonly found in higher plants, which typically produce saturated and mono-unsaturated long chain fatty acids as common constituents of their lipids. They are produced by many algae, lower ukaryotes, mosses and ferns, where they are found in all major glycerol lipids and represent major constituents of membranes [PMID 16728405]. They are also produced by some marine bacteria that are adapted to cold temperatures and high pressure.

Arachidonate (arachidonic acid) is a polyunsaturated ω-6 fatty acid with a 20-carbon chain and four cis-double bonds. It is produced de novo at high levels by mosses, by some lower eukaryotes (e.g. Euglena), and by some marine bacteria adapted to low temperatures and high pressures.

About this Pathway

The most common arachidonate synthesis pathway is the 6-desaturase/Δ6-elongase pathway, in which linoleate is first desaturated by a 6-desaturase to yield γ-linolenate, followed by a Δ6-elongation to produce di-homo-γ-linolenate and a second desaturation by a 5-desaturase to form arachidonate (see for example arachidonate biosynthesis I (6-desaturase, lower eukaryotes)). However, some of the organisms that produce arachidonate lack a 6-desaturase and utilize an alternative pathway that includes a Δ9 elongase and an 8-desaturase, as described in this pathway [PMID 10328826].

The Δ8 pathway has been described in the ciliated protozoan Tetrahymena pyriformis [PMID 5961271], in the soil amoebae Acanthamoeba sp. [PMID 4309952], in euglenoid species [PMID 14216427] and in the microalga Rebecca salina [PMID 17291553]. Interestingly, it has also been described in rat and human testis ([PMID 588579, 459715], but not in healthy breast tissue or brain.

See also icosapentaenoate biosynthesis V (8-desaturase, lower eukaryotes).

Reaction steps:
1. malonyl-CoA + linoleoyl-CoA + H+ => (11Z,14Z)-3-oxoicosadienoyl-CoA + CO2 + coenzyme A (EC 2.3.1.199; RXN-16094)
   enzyme: very-long-chain 3-oxoacyl-CoA synthase, encoded by Zm00024ab005050, Zm00024ab006500, Zm00024ab009470, Zm00024ab011090, Zm00024ab018950, Zm00024ab026940, Zm00024ab035250, Zm00024ab046790, Zm00024ab048750, Zm00024ab055110, Zm00024ab057740, Zm00024ab071990, Zm00024ab098280, Zm00024ab119730, Zm00024ab136280, Zm00024ab165680, Zm00024ab165690, Zm00024ab170590, Zm00024ab181940, Zm00024ab186270, Zm00024ab193430, Zm00024ab226310, Zm00024ab244970, Zm00024ab257740, Zm00024ab263150, Zm00024ab286020, Zm00024ab301690, Zm00024ab302030, Zm00024ab312490, Zm00024ab317140, Zm00024ab325500, Zm00024ab349170, Zm00024ab351060, Zm00024ab360490, Zm00024ab388210, Zm00024ab394020, Zm00024ab400430, Zm00024ab407200, Zm00024ab408460, Zm00024ab410410, Zm00024ab410420, Zm00024ab423380
2. (11Z,14Z)-3-oxoicosadienoyl-CoA + NADPH + H+ => (3R)-hydroxy-(11Z,14Z)-icosa-11,14-dienoyl-CoA + NADP+ (EC 1.1.1.330; RXN-16095)
   enzyme: very-long-chain 3-oxoacyl-CoA reductase, encoded by Zm00024ab001190, Zm00024ab017590, Zm00024ab023070, Zm00024ab053370, Zm00024ab122160, Zm00024ab126100, Zm00024ab187150, Zm00024ab204540, Zm00024ab250260, Zm00024ab313810, Zm00024ab386680, Zm00024ab389400, Zm00024ab400010, Zm00024ab417010, Zm00024ab430420
3. (3R)-hydroxy-(11Z,14Z)-icosa-11,14-dienoyl-CoA => (2E, 11Z,14Z)-icosa-2,11,14-trienoyl-CoA + H2O (EC 4.2.1.134; RXN-16096)
   enzyme: very-long-chain (3R)-3-hydroxyacyl-CoA dehydratase, encoded by Zm00024ab065160, Zm00024ab126190, Zm00024ab342980, Zm00024ab342990
4. (2E, 11Z,14Z)-icosa-2,11,14-trienoyl-CoA + NADPH + H+ => (11Z,14Z)-icosa-11,14-dienoyl-CoA + NADP+ (EC 1.3.1.93; RXN-16097)
   enzyme: very-long-chain enoyl-CoA reductase, encoded by Zm00024ab342970
5. (11Z,14Z)-icosa-11,14-dienoyl-CoA + a glycerolipid => a [glycerolipid]-(11Z,14Z)-icosa-11,14-dienoate + coenzyme A (EC 2.3.1; RXN-16098)
   no enzyme is linked to this step in the database
6. a [glycerolipid]-(11Z,14Z)-icosa-11,14-dienoate + dioxygen + 2 ferrocytochrome b5 + 2 H+ => a [glycerolipid]-di-homo-γ-linolenate + 2 H2O + 2 ferricytochrome b5 (EC 1.14.19.4; RXN-16099)
   no enzyme is linked to this step in the database
7. a [glycerolipid]-di-homo-γ-linolenate + 2 ferrocytochrome b5 + dioxygen + 2 H+ => a [glycerolipid]-arachidonate + 2 ferricytochrome b5 + 2 H2O (EC 1.14.19.30; RXN-8346)
   no enzyme is linked to this step in the database

Genes (62): Zm00024ab005050, Zm00024ab006500, Zm00024ab009470, Zm00024ab011090, Zm00024ab018950, Zm00024ab026940, Zm00024ab035250, Zm00024ab046790, Zm00024ab048750, Zm00024ab055110, Zm00024ab057740, Zm00024ab071990, Zm00024ab098280, Zm00024ab119730, Zm00024ab136280, Zm00024ab165680, Zm00024ab165690, Zm00024ab170590, Zm00024ab181940, Zm00024ab186270, Zm00024ab193430, Zm00024ab226310, Zm00024ab244970, Zm00024ab257740, Zm00024ab263150, Zm00024ab286020, Zm00024ab301690, Zm00024ab302030, Zm00024ab312490, Zm00024ab317140, Zm00024ab325500, Zm00024ab349170, Zm00024ab351060, Zm00024ab360490, Zm00024ab388210, Zm00024ab394020, Zm00024ab400430, Zm00024ab407200, Zm00024ab408460, Zm00024ab410410, Zm00024ab410420, Zm00024ab423380, Zm00024ab001190, Zm00024ab017590, Zm00024ab023070, Zm00024ab053370, Zm00024ab122160, Zm00024ab126100, Zm00024ab187150, Zm00024ab204540, Zm00024ab250260, Zm00024ab313810, Zm00024ab386680, Zm00024ab389400, Zm00024ab400010, Zm00024ab417010, Zm00024ab430420, Zm00024ab065160, Zm00024ab126190, Zm00024ab342980, Zm00024ab342990, Zm00024ab342970
